L-methionine biosynthesis via salvage pathway in Oceanobacillus limi

Class: Amino-acid biosynthesis. Proteins placed by automatic annotation (unreviewed entries).

Sub-pathway: S-methyl-5-thio-alpha-D-ribose 1-phosphate from S-methyl-5'-thioadenosine (hydrolase route)
Step 1 of 2: adenosylhomocysteine nucleosidase (EC 3.2.2.9); methylthioadenosine nucleosidase (EC 3.2.2.16). Genes: mtnN (SAMN05216389_11773, A0A1I0FVJ5)
  S-methyl-5'-thioadenosine + H2O = 5-(methylsulfanyl)-D-ribose + adenine [RHEA:13617]
  S-adenosyl-L-homocysteine + H2O = S-(5-deoxy-D-ribos-5-yl)-L-homocysteine + adenine [RHEA:17805]
  5'-deoxyadenosine + H2O = 5-deoxy-D-ribose + adenine [RHEA:29859]
